A KEGG organism pathway
Organism: Pollicipes pollicipes (gooseneck barnacle) (Eukaryotes > Animals > other Arthropods > Crustaceans)
The steps and any description are KEGG's general ones. This genome's genes are matched to them by orthology.

[Genes]
- 119094859: heat shock 70 kDa protein cognate 4 [K03283]
- 119103385: heat shock protein 70 B2-like [K03283]
- 119111926: heat shock protein 68-like [K03283]
- 119113063: heat shock protein 68-like [K03283]
- 119113064: heat shock protein 68-like [K03283]
- 119113065: heat shock protein 68-like [K03283]
- 119114337: heat shock 70 kDa protein cognate 4-like [K03283]
- Bx42 (119104140): SNW domain-containing protein 1-like [K06063]
- cyp33 (119091310): peptidyl-prolyl cis-trans isomerase E-like [K09564; EC 5.2.1.8]
- 119096631: peptidyl-prolyl cis-trans isomerase H-like [K09567; EC 5.2.1.8]
- 119097099: peptidyl-prolyl cis-trans isomerase H-like [K09567; EC 5.2.1.8]
- Prp19 (119110588): pre-mRNA-processing factor 19-like [K10599; EC 2.3.2.27]
- SmB (119089483): small nuclear ribonucleoprotein-associated protein B-like [K11086]
- 119105270: small nuclear ribonucleoprotein Sm D1-like isoform X1 [K11087]
- 119105422: LOW QUALITY PROTEIN: small nuclear ribonucleoprotein Sm D1-like [K11087]
- SmD3 (119112869): small nuclear ribonucleoprotein Sm D3-like [K11088]
- 119112191: U1 small nuclear ribonucleoprotein A-like [K11091]
- 119099351: U2 small nuclear ribonucleoprotein A'-like [K11092]
- 119099435: LOW QUALITY PROTEIN: U2 small nuclear ribonucleoprotein A'-like [K11092]
- snRNP-U1-70K (119092137): U1 small nuclear ribonucleoprotein 70 kDa-like [K11093]
- 119090466: U1 small nuclear ribonucleoprotein A-like isoform X1 [K11094]
- 119114810: U1 small nuclear ribonucleoprotein A-like isoform X1 [K11094]
- snRNP-U1-C (119093442): U1 small nuclear ribonucleoprotein C-like [K11095]
- 119105661: probable small nuclear ribonucleoprotein Sm D2 isoform X1 [K11096]
- 119105873: probable small nuclear ribonucleoprotein Sm D2 isoform X1 [K11096]
- SmE (119092126): small nuclear ribonucleoprotein E-like [K11097]
- SmF (119107747): small nuclear ribonucleoprotein F [K11098]
- 119098766: small nuclear ribonucleoprotein G-like [K11099]
- 119099052: small nuclear ribonucleoprotein G-like [K11099]
- 119098467: U4\/U6.U5 tri-snRNP-associated protein 1-like [K11984]
- 119100217: LOW QUALITY PROTEIN: U6 snRNA-associated Sm-like protein LSm2 [K12621]
- 119100729: U6 snRNA-associated Sm-like protein LSm2 [K12621]
- 119091706: U6 snRNA-associated Sm-like protein LSm3 [K12622]
- 119091778: U6 snRNA-associated Sm-like protein LSm3 [K12622]
- 119092108: U6 snRNA-associated Sm-like protein LSm4 [K12623]
- 119098767: U6 snRNA-associated Sm-like protein LSm5 [K12624]
- 119099210: U6 snRNA-associated Sm-like protein LSm5 [K12624]
- 119095507: U6 snRNA-associated Sm-like protein LSm6 [K12625]
- 119106929: U6 snRNA-associated Sm-like protein LSm6 [K12625]
- LSm7 (119104559): U6 snRNA-associated Sm-like protein LSm7 isoform X1 [K12626]
- 119106986: U6 snRNA-associated Sm-like protein LSm8 [K12627]
- 119113938: U6 snRNA-associated Sm-like protein LSm8 [K12627]
- 119114029: U6 snRNA-associated Sm-like protein LSm8 [K12627]
- U4-U6-60K (119112309): U4\/U6 small nuclear ribonucleoprotein Prp4-like [K12662]
- 119111892: peptidyl-prolyl cis-trans isomerase-like 1 [K12733; EC 5.2.1.8]
- 119112880: peptidyl-prolyl cis-trans isomerase-like 1 [K12733; EC 5.2.1.8]
- 119109221: heterogeneous nuclear ribonucleoprotein A1, A2\/B1 homolog [K12741]
- 119112127: heterogeneous nuclear ribonucleoprotein A1, A2\/B1 homolog [K12741]
- Prp5 (119089923): probable ATP-dependent RNA helicase DDX46 [K12811; EC 5.6.2.7]
- 119095405: LOW QUALITY PROTEIN: spliceosome RNA helicase DDX39B-like [K12812; EC 5.6.2.7]
- 119103298: LOW QUALITY PROTEIN: pre-mRNA-splicing factor ATP-dependent RNA helicase DHX16-like [K12813; EC 5.6.2.6]
- Prp16 (119110244): pre-mRNA-splicing factor ATP-dependent RNA helicase PRP16-like [K12815; EC 5.6.2.6]
- 119100467: pre-mRNA-processing factor 17-like [K12816]
- 119101273: pre-mRNA-processing factor 17-like [K12816]
- Prp18 (119107648): pre-mRNA-splicing factor 18-like [K12817]
- 119112447: ATP-dependent RNA helicase DHX8-like [K12818; EC 5.6.2.6]
- 119112662: LOW QUALITY PROTEIN: ATP-dependent RNA helicase DHX8-like [K12818; EC 5.6.2.6]
- Slu7 (119112082): LOW QUALITY PROTEIN: pre-mRNA-splicing factor SLU7-like [K12819]
- Dhx15 (119112436): putative pre-mRNA-splicing factor ATP-dependent RNA helicase PRP1 [K12820; EC 5.6.2.6]
- Prp40 (119106781): pre-mRNA-processing factor 40 homolog B-like [K12821]
- 119108054: RNA-binding protein 25-like [K12822]
- 119090915: probable ATP-dependent RNA helicase DDX5 [K12823; EC 5.6.2.7]
- 119090920: probable ATP-dependent RNA helicase DDX5 [K12823; EC 5.6.2.7]
- 119095855: probable ATP-dependent RNA helicase DDX17 [K12823; EC 5.6.2.7]
- 119105331: DEAD-box ATP-dependent RNA helicase 20-like [K12823; EC 5.6.2.7]
- 119109380: transcription elongation regulator 1-like [K12824]
- 119111673: splicing factor 3A subunit 1-like [K12825]
- 119111682: splicing factor 3A subunit 1-like [K12825]
- 119091535: LOW QUALITY PROTEIN: splicing factor 3A subunit 2-like [K12826]
- 119091683: LOW QUALITY PROTEIN: splicing factor 3A subunit 2-like [K12826]
- 119092019: splicing factor 3A subunit 2-like [K12826]
- 119090522: LOW QUALITY PROTEIN: splicing factor 3A subunit 3-like [K12827]
- 119108926: LOW QUALITY PROTEIN: splicing factor 3A subunit 3-like [K12827]
- Sf3b1 (119109516): splicing factor 3B subunit 1-like isoform X1 [K12828]
- 119110009: splicing factor 3B subunit 2-like [K12829]
- 119111955: splicing factor 3B subunit 2-like [K12829]
- 119090658: splicing factor 3B subunit 3-like [K12830]
- 119114915: splicing factor 3B subunit 3-like [K12830]
- 119106288: splicing factor 3B subunit 4-like [K12831]
- Sf3b5 (119105790): splicing factor 3B subunit 5 [K12832]
- Sf3b6 (119103303): splicing factor 3B subunit 6-like [K12833]
- 119113652: PHD finger-like domain-containing protein 5A [K12834]
- 119113737: PHD finger-like domain-containing protein 5A [K12834]
- 119113915: PHD finger-like domain-containing protein 5A [K12834]
- 119096354: ATP-dependent RNA helicase DDX42-like [K12835; EC 5.6.2.7]
- 119093896: splicing factor U2AF 35 kDa subunit-like [K12836]
- 119105762: splicing factor U2AF 35 kDa subunit-like [K12836]
- 119099223: splicing factor U2AF 50 kDa subunit-like [K12837]
- 119099273: splicing factor U2AF 50 kDa subunit-like [K12837]
- 119105831: splicing factor U2AF 50 kDa subunit-like [K12837]
- 119105850: splicing factor U2AF 50 kDa subunit-like [K12837]
- 119105871: splicing factor U2AF 50 kDa subunit-like [K12837]
- hfp (119098784): poly(U)-binding-splicing factor half pint-like [K12838]
- Spf30 (119103499): survival of motor neuron-related-splicing factor 30-like [K12839]
- 119114760: splicing factor 45-like [K12840]
- 119114763: splicing factor 45-like [K12840]
- scaf6 (119091392): calcium homeostasis endoplasmic reticulum protein-like [K12841]
- 119110128: U2 snRNP-associated SURP motif-containing protein-like [K12842]
- 119090533: U4\/U6 small nuclear ribonucleoprotein Prp3-like [K12843]
- 119090535: U4\/U6 small nuclear ribonucleoprotein Prp3-like [K12843]
- 119113967: U4\/U6 small nuclear ribonucleoprotein Prp31-like [K12844]
- 119114273: U4\/U6 small nuclear ribonucleoprotein Prp31-like [K12844]
- 119113656: NHP2-like protein 1 [K12845]
- 119113802: NHP2-like protein 1 [K12845]
- 119112186: U4\/U6.U5 small nuclear ribonucleoprotein 27 kDa protein-like [K12846]
- 119090154: U4\/U6.U5 tri-snRNP-associated protein 2-like [K12847]
- 119093805: U4\/U6.U5 tri-snRNP-associated protein 2-like [K12847]
- Prp38 (119105523): pre-mRNA-splicing factor 38A-like [K12849]
- 119102446: pre-mRNA-splicing factor 38B-like [K12850]
- 119103230: pre-mRNA-splicing factor 38B-like [K12850]
- 119114831: LOW QUALITY PROTEIN: 116 kDa U5 small nuclear ribonucleoprotein component-like [K12852]
- 119097769: LOW QUALITY PROTEIN: putative U5 small nuclear ribonucleoprotein 200 kDa helicase [K12854; EC 5.6.2.6]
- 119097774: LOW QUALITY PROTEIN: putative U5 small nuclear ribonucleoprotein 200 kDa helicase [K12854; EC 5.6.2.6]
- 119102516: pre-mRNA-processing factor 6-like [K12855]
- 119103053: pre-mRNA-processing factor 6-like [K12855]
- 119103578: pre-mRNA-processing factor 6-like [K12855]
- 119111782: pre-mRNA-processing-splicing factor 8 [K12856]
- 119100175: U5 small nuclear ribonucleoprotein 40 kDa protein-like [K12857]
- 119100809: U5 small nuclear ribonucleoprotein 40 kDa protein-like isoform X1 [K12857]
- 119113715: LOW QUALITY PROTEIN: probable ATP-dependent RNA helicase DDX23 [K12858; EC 5.6.2.7]
- 119113996: probable ATP-dependent RNA helicase DDX23 [K12858; EC 5.6.2.7]
- Dim1 (119092688): thioredoxin-like protein 4A [K12859]
- Cdc5 (119100841): cell division cycle 5-like protein isoform X1 [K12860]
- BCAS2 (119099479): pre-mRNA-splicing factor SPF27-like [K12861]
- c12.1 (119100886): protein CWC15 homolog [K12863]
- 119106265: beta-catenin-like protein 1 [K12864]
- 119106353: LOW QUALITY PROTEIN: beta-catenin-like protein 1 [K12864]
- 119113525: WW domain-binding protein 11-like [K12866]
- 119111973: pre-mRNA-splicing factor syf2-like [K12868]
- 119108541: pre-mRNA-splicing factor ISY1 homolog [K12870]
- 119094608: coiled-coil domain-containing protein 12-like [K12871]
- 119104649: LOW QUALITY PROTEIN: pre-mRNA-splicing factor RBM22-like [K12872]
- 119104755: LOW QUALITY PROTEIN: pre-mRNA-splicing factor RBM22-like [K12872]
- 119113779: protein BUD31 homolog [K12873]
- 119113780: protein BUD31 homolog [K12873]
- 119094542: RNA helicase aquarius-like [K12874]
- 119108422: RNA helicase aquarius-like [K12874]
- 119098211: apoptotic chromatin condensation inducer in the nucleus-like [K12875]
- 119098213: apoptotic chromatin condensation inducer in the nucleus-like [K12875]
- tsu (119099952): RNA-binding protein 8A-like [K12876]
- mago (119091645): protein mago nashi homolog [K12877]
- Hpr1 (119089619): THO complex subunit 1-like [K12878]
- 119099660: LOW QUALITY PROTEIN: THO complex subunit 2-like [K12879]
- 119108119: THO complex subunit 2-like [K12879]
- 119112518: LOW QUALITY PROTEIN: THO complex subunit 3-like [K12880]
- 119113113: THO complex subunit 3-like [K12880]
- 119094898: THO complex subunit 4-like [K12881]
- 119094900: LOW QUALITY PROTEIN: THO complex subunit 4-like [K12881]
- 119101443: nuclear cap-binding protein subunit 1-like [K12882]
- 119101490: nuclear cap-binding protein subunit 1-like [K12882]
- 119101280: heterogeneous nuclear ribonucleoprotein K-like [K12886]
- 119103349: heterogeneous nuclear ribonucleoprotein K-like [K12886]
- SF2 (119089552): LOW QUALITY PROTEIN: serine\/arginine-rich splicing factor 1A-like [K12890]
- 119095367: serine\/arginine-rich splicing factor 2-like [K12891]
- 119095974: serine\/arginine-rich splicing factor 2-like [K12891]
- 119107069: RNA-binding protein 1-like isoform X1 [K12892]
- 119102237: serine\/arginine-rich splicing factor 4-like [K12893]
- 119102245: serine\/arginine-rich splicing factor 5-like isoform X1 [K12893]
- 119091427: serine\/arginine-rich splicing factor 7-like isoform X1 [K12896]
- 119091436: serine\/arginine-rich splicing factor 7-like isoform X1 [K12896]
- 119091760: serine\/arginine-rich splicing factor 7-like isoform X1 [K12896]
- 119107680: serine\/arginine-rich splicing factor 7-like isoform X1 [K12896]
- tra2 (119110381): transformer-2 protein homolog alpha-like isoform X1 [K12897]
- 119093701: eukaryotic initiation factor 4A-III-like [K13025; EC 5.6.2.7]
- 119104455: eukaryotic initiation factor 4A-III [K13025; EC 5.6.2.7]
- 119104669: eukaryotic initiation factor 4A-III [K13025; EC 5.6.2.7]
- 119092431: splicing factor 1-like [K13095]
- 119092452: splicing factor 1-like [K13095]
- 119112247: G-patch domain and KOW motifs-containing protein-like [K13101]
- 119093435: BUD13 homolog [K13106]
- 119109745: RNA-binding motif protein, X-linked 2-like [K13107]
- 119098413: THO complex subunit 5 homolog [K13174]
- 119098689: THO complex subunit 5 homolog [K13174]
- thoc6 (119113051): THO complex subunit 6 homolog isoform X1 [K13175]
- 119092943: THO complex subunit 7 homolog [K13176]
- 119092950: THO complex subunit 7 homolog [K13176]
- 119090741: U1 spliceosomal RNA [K14276]
- 119092857: U1 spliceosomal RNA [K14276]
- 119092858: U1 spliceosomal RNA [K14276]
- 119092869: U1 spliceosomal RNA [K14276]
- 119092870: U1 spliceosomal RNA [K14276]
- 119092881: U1 spliceosomal RNA [K14276]
- 119094635: U1 spliceosomal RNA [K14276]
- 119094636: U1 spliceosomal RNA [K14276]
- 119094637: U1 spliceosomal RNA [K14276]
- 119094638: U1 spliceosomal RNA [K14276]
- 119094639: U1 spliceosomal RNA [K14276]
- 119094640: U1 spliceosomal RNA [K14276]
- 119094641: U1 spliceosomal RNA [K14276]
- 119094642: U1 spliceosomal RNA [K14276]
- 119094643: U1 spliceosomal RNA [K14276]
- 119094656: U1 spliceosomal RNA [K14276]
- 119094667: U1 spliceosomal RNA [K14276]
- 119094670: U1 spliceosomal RNA [K14276]
- 119097808: U1 spliceosomal RNA [K14276]
- 119097809: U1 spliceosomal RNA [K14276]
- 119097816: U1 spliceosomal RNA [K14276]
- 119097817: U1 spliceosomal RNA [K14276]
- 119097818: U1 spliceosomal RNA [K14276]
- 119097820: U1 spliceosomal RNA [K14276]
- 119102102: U1 spliceosomal RNA [K14276]
- 119102103: U1 spliceosomal RNA [K14276]
- 119106502: U1 spliceosomal RNA [K14276]
- 119108853: U1 spliceosomal RNA [K14276]
- 119108854: U1 spliceosomal RNA [K14276]
- 119110751: U1 spliceosomal RNA [K14276]
- 119110756: U1 spliceosomal RNA [K14276]
- 119113284: U1 spliceosomal RNA [K14276]
- 119113285: U1 spliceosomal RNA [K14276]
- 119113293: U1 spliceosomal RNA [K14276]
- 119113295: U1 spliceosomal RNA [K14276]
- 119113296: U1 spliceosomal RNA [K14276]
- 119113297: U1 spliceosomal RNA [K14276]
- 119090730: U2 spliceosomal RNA [K14277]
- 119090731: U2 spliceosomal RNA [K14277]
- 119090732: U2 spliceosomal RNA [K14277]
- 119090734: U2 spliceosomal RNA [K14277]
- 119090737: U2 spliceosomal RNA [K14277]
- 119090745: U2 spliceosomal RNA [K14277]
- 119090751: U2 spliceosomal RNA [K14277]
- 119090752: U2 spliceosomal RNA [K14277]
- 119090754: U2 spliceosomal RNA [K14277]
- 119092745: U2 spliceosomal RNA [K14277]
- 119092746: U2 spliceosomal RNA [K14277]
- 119094851: U2 spliceosomal RNA [K14277]
- 119096121: U2 spliceosomal RNA [K14277]
- 119099535: U2 spliceosomal RNA [K14277]
- 119101860: U2 spliceosomal RNA [K14277]
- 119101861: U2 spliceosomal RNA [K14277]
- 119101862: U2 spliceosomal RNA [K14277]
- 119108742: U2 spliceosomal RNA [K14277]
- 119110757: U2 spliceosomal RNA [K14277]
- 119110758: U2 spliceosomal RNA [K14277]
- 119104016: U4 spliceosomal RNA [K14278]
- 119104023: U4 spliceosomal RNA [K14278]
- 119104024: U4 spliceosomal RNA [K14278]
- 119104025: U4 spliceosomal RNA [K14278]
- 119104026: U4 spliceosomal RNA [K14278]
- 119108744: U4 spliceosomal RNA [K14278]
- 119108745: U4 spliceosomal RNA [K14278]
- 119092871: U5 spliceosomal RNA [K14279]
- 119092872: U5 spliceosomal RNA [K14279]
- 119094644: U5 spliceosomal RNA [K14279]
- 119094646: U5 spliceosomal RNA [K14279]
- 119094647: U5 spliceosomal RNA [K14279]
- 119094648: U5 spliceosomal RNA [K14279]
- 119094649: U5 spliceosomal RNA [K14279]
- 119094650: U5 spliceosomal RNA [K14279]
- 119094651: U5 spliceosomal RNA [K14279]
- 119094652: U5 spliceosomal RNA [K14279]
- 119094653: U5 spliceosomal RNA [K14279]
- 119094654: U5 spliceosomal RNA [K14279]
- 119094655: U5 spliceosomal RNA [K14279]
- 119094657: U5 spliceosomal RNA [K14279]
- 119097810: U5 spliceosomal RNA [K14279]
- 119097811: U5 spliceosomal RNA [K14279]
- 119097812: U5 spliceosomal RNA [K14279]
- 119097813: U5 spliceosomal RNA [K14279]
- 119097814: U5 spliceosomal RNA [K14279]
- 119097815: U5 spliceosomal RNA [K14279]
- 119108855: U5 spliceosomal RNA [K14279]
- 119108856: U5 spliceosomal RNA [K14279]
- 119113286: U5 spliceosomal RNA [K14279]
- 119113287: U5 spliceosomal RNA [K14279]
- 119113288: U5 spliceosomal RNA [K14279]
- 119099533: U6 spliceosomal RNA [K14280]
- 119099534: U6 spliceosomal RNA [K14280]
- 119104017: U6 spliceosomal RNA [K14280]
- 119104018: U6 spliceosomal RNA [K14280]
- 119104019: U6 spliceosomal RNA [K14280]
- 119104931: U6 spliceosomal RNA [K14280]
- 119104932: U6 spliceosomal RNA [K14280]
- 119104933: U6 spliceosomal RNA [K14280]
- 119104934: U6 spliceosomal RNA [K14280]
- 119104935: U6 spliceosomal RNA [K14280]
- 119104936: U6 spliceosomal RNA [K14280]
- 119104938: U6 spliceosomal RNA [K14280]
- 119104939: U6 spliceosomal RNA [K14280]
- 119104940: U6 spliceosomal RNA [K14280]
- 119104941: U6 spliceosomal RNA [K14280]
- 119106497: U6 spliceosomal RNA [K14280]
- 119106498: U6 spliceosomal RNA [K14280]
- 119106499: U6 spliceosomal RNA [K14280]
- 119106500: U6 spliceosomal RNA [K14280]
- 119108746: U6 spliceosomal RNA [K14280]
- 119110753: U6 spliceosomal RNA [K14280]
- 119110754: U6 spliceosomal RNA [K14280]
- 119110755: U6 spliceosomal RNA [K14280]
- 119093849: pre-mRNA-splicing factor CWC25 homolog [K28450]
- 119094218: pre-mRNA-splicing factor CWC25 homolog [K28450]
- 119091425: splicing factor YJU2-like isoform X1 [K28527]

Name of this pathway: Spliceosome - Pollicipes pollicipes (gooseneck barnacle)
KEGG pathway ppoi03040
Class: Genetic Information Processing > Transcription
